Pyruvate metabolism - Corynebacterium rhinophilum
KEGG pathway crhn00620
Organism: Corynebacterium rhinophilum (Prokaryotes > Bacteria > Actinomycetota > Corynebacterium)
Derived from the reference map by orthology, which does not show that the pathway is active here.
Only part of this genome's gene assignments is listed here.
Class: Metabolism > Carbohydrate metabolism

[Pyruvate oxidation, pyruvate => acetyl-CoA (module M00307, complete in this genome)]
(1) Pyruvate + Thiamin diphosphate => 2-(alpha-Hydroxyethyl)thiamine diphosphate. Pyruvate + Thiamin diphosphate <=> 2-(alpha-Hydroxyethyl)thiamine diphosphate + CO2 (R00014, EC 1.2.4.1). Catalysed by pyruvate dehydrogenase E1 component: aceE (QP973_008760).
(2) 2-(alpha-Hydroxyethyl)thiamine diphosphate + Enzyme N6-(lipoyl)lysine <=> [Dihydrolipoyllysine-residue acetyltransferase] S-acetyldihydrolipoyllysine + Thiamin diphosphate (R03270, EC 1.2.4.1). Catalysed by pyruvate dehydrogenase E1 component: aceE.
(3) [Dihydrolipoyllysine-residue acetyltransferase] S-acetyldihydrolipoyllysine <=> Acetyl-CoA + Enzyme N6-(dihydrolipoyl)lysine. Acetyl-CoA + Enzyme N6-(dihydrolipoyl)lysine <=> CoA + [Dihydrolipoyllysine-residue acetyltransferase] S-acetyldihydrolipoyllysine (R02569, EC 2.3.1.12). Catalysed by pyruvate dehydrogenase E2 component (dihydrolipoyllysine-residue acetyltransferase): sucB (QP973_008540).
  Alternative to steps 1-3: Pyruvate => Acetyl-CoA. Pyruvate + CoA + NAD+ <=> Acetyl-CoA + CO2 + NADH + H+ (R00209, EC 1.2.1.104). Catalysed by pyruvate dehydrogenase E1 component: aceE; dihydrolipoyl dehydrogenase: lpdA (QP973_001445); pyruvate dehydrogenase E2 component (dihydrolipoyllysine-residue acetyltransferase): sucB.
(4) Enzyme N6-(dihydrolipoyl)lysine <=> Enzyme N6-(lipoyl)lysine. Enzyme N6-(dihydrolipoyl)lysine + NAD+ <=> Enzyme N6-(lipoyl)lysine + NADH + H+ (R07618, EC 1.8.1.4). Catalysed by dihydrolipoyl dehydrogenase: lpdA.

[Phosphate acetyltransferase-acetate kinase pathway, acetyl-CoA => acetate (module M00579, complete in this genome)]
(1) Acetyl-CoA <=> Acetyl phosphate. Acetyl-CoA + Orthophosphate <=> CoA + Acetyl phosphate (R00230, EC 2.3.1.8). Catalysed by phosphate acetyltransferase: pta (QP973_010875).
(2) Acetyl phosphate <=> Acetate. ATP + Acetate <=> ADP + Acetyl phosphate (R00315, EC 2.7.2.1). Catalysed by acetate kinase: QP973_010870.

[Further reactions]
  Phosphoenolpyruvate => Pyruvate. ATP + Pyruvate <=> ADP + Phosphoenolpyruvate (R00200, EC 2.7.1.40). Catalysed by pyruvate kinase: pyk (QP973_008070).
  Acetyl-CoA + Formate <=> Pyruvate. Acetyl-CoA + Formate <=> CoA + Pyruvate (R00212, EC 2.3.1.54). Catalysed by formate C-acetyltransferase: pflB (QP973_009845).
  Acetyl-CoA => Malonyl-CoA. ATP + Acetyl-CoA + HCO3- <=> ADP + Orthophosphate + Malonyl-CoA (R00742, EC 6.4.1.2). Catalysed by acetyl-CoA carboxylase, biotin carboxylase subunit: accC (QP973_008945); acetyl-CoA carboxylase biotin carboxyl carrier protein: accB (QP973_008950).
  Acetyl-CoA => alpha-Isopropylmalate. alpha-Isopropylmalate + CoA <=> Acetyl-CoA + 3-Methyl-2-oxobutanoic acid + H2O (R01213, EC 2.3.3.13). Catalysed by 2-isopropylmalate synthase: leuA (QP973_001175).
  Phosphoenolpyruvate => Pyruvate. Nucleoside triphosphate + Pyruvate <=> NDP + Phosphoenolpyruvate (R02320, EC 2.7.1.40). Catalysed by pyruvate kinase: pyk.
  Oxaloacetate <=> Phosphoenolpyruvate. GTP + Oxaloacetate <=> GDP + Phosphoenolpyruvate + CO2 (R00431, EC 4.1.1.32). Catalysed by phosphoenolpyruvate carboxykinase (GTP): QP973_011370.
  Oxaloacetate <=> Phosphoenolpyruvate. ITP + Oxaloacetate <=> IDP + Phosphoenolpyruvate + CO2 (R00726, EC 4.1.1.32). Catalysed by phosphoenolpyruvate carboxykinase (GTP): QP973_011370.
  Ethanol <=> Acetaldehyde. Ethanol + NADP+ <=> Acetaldehyde + NADPH + H+ (R00746, EC 1.1.1.2). Catalysed by alcohol dehydrogenase (NADP+): QP973_005560.
  Acetaldehyde <=> Acetate. Acetaldehyde + NADP+ + H2O <=> Acetate + NADPH + H+ (R00711, EC 1.2.1.-). Catalysed by aldehyde dehydrogenase: QP973_010990.

[Modules complete in this genome]
  Phosphate acetyltransferase-acetate kinase pathway, acetyl-CoA => acetate (M00579)
  Pyruvate oxidation, pyruvate => acetyl-CoA (M00307)
